S-adenosyl-L-methionine biosynthesis in Halarchaeum nitratireducens

Class: Amino-acid biosynthesis. Proteins placed by automatic annotation (unreviewed entries).

Sub-pathway: S-adenosyl-L-methionine from L-methionine
Step 1 of 1: methionine adenosyltransferase (EC 2.5.1.6). Genes: mat (GCM10009021_14690, A0A830GCI0)
  L-methionine + ATP + H2O = S-adenosyl-L-methionine + phosphate + diphosphate [RHEA:21080]
